Subunit: XPC
Organism: Homo sapiens

Predicted complexes listed under this subunit:
- MACROH2A1, CETN2, XPC, PARP2 [hu.MAP]
- CETN2, MECP2, XPC, TUT7 [Havugimana2012]